7,8-dihydroneopterin triphosphate biosynthesis in Corynebacterium callunae DSM 20147

Class: Cofactor biosynthesis. Proteins placed by automatic annotation (unreviewed entries).

Sub-pathway: 7,8-dihydroneopterin triphosphate from GTP
Step 1 of 1: GTP cyclohydrolase I (EC 3.5.4.16). Genes: folE (H924_11300, M1V0A5)
  GTP + H2O = 7,8-dihydroneopterin 3'-triphosphate + formate + H(+) [RHEA:17473]
